Pathway: Lysine biosynthesis - Sphingobacterium thalpophilum
KEGG pathway stha00300
Organism: Sphingobacterium thalpophilum (Prokaryotes > Bacteria > Bacteroidota > Sphingobacterium)
Projected from a reference pathway through KEGG orthologs, so not all of it need apply to this organism.
Class: Metabolism > Amino acid metabolism

## Lysine biosynthesis, DAP aminotransferase pathway, aspartate => lysine (module M00527, complete in this genome)
Step 1: L-Aspartate => 4-Phospho-L-aspartate. ATP + L-Aspartate <=> ADP + 4-Phospho-L-aspartate (R00480, EC 2.7.2.4). Catalysed by aspartate kinase: lysC_1 (NCTC11429_03468), lysC_2 (NCTC11429_04470); bifunctional aspartokinase / homoserine dehydrogenase 1: thrA (NCTC11429_02417).
Step 2: 4-Phospho-L-aspartate => L-Aspartate 4-semialdehyde. L-Aspartate 4-semialdehyde + Orthophosphate + NADP+ <=> 4-Phospho-L-aspartate + NADPH + H+ (R02291, EC 1.2.1.11). Catalysed by aspartate-semialdehyde dehydrogenase: asd (NCTC11429_01831).
Step 3: L-Aspartate 4-semialdehyde => (2S,4S)-4-Hydroxy-2,3,4,5-tetrahydrodipicolinate. L-Aspartate 4-semialdehyde + Pyruvate <=> (2S,4S)-4-Hydroxy-2,3,4,5-tetrahydrodipicolinate + H2O (R10147, EC 4.3.3.7). Catalysed by 4-hydroxy-tetrahydrodipicolinate synthase: dapA_2 (NCTC11429_00578), dapA_3 (NCTC11429_02809).
Step 4: (2S,4S)-4-Hydroxy-2,3,4,5-tetrahydrodipicolinate => 2,3,4,5-Tetrahydrodipicolinate. 2,3,4,5-Tetrahydrodipicolinate + NAD+ + H2O <=> (2S,4S)-4-Hydroxy-2,3,4,5-tetrahydrodipicolinate + NADH + H+ (R04198, EC 1.17.1.8). Catalysed by 4-hydroxy-tetrahydrodipicolinate reductase: dapB (NCTC11429_01930). Alternatively: 2,3,4,5-Tetrahydrodipicolinate + NADP+ + H2O <=> (2S,4S)-4-Hydroxy-2,3,4,5-tetrahydrodipicolinate + NADPH + H+ (R04199, EC 1.17.1.8). Catalysed by 4-hydroxy-tetrahydrodipicolinate reductase: dapB.
Step 5: 2,3,4,5-Tetrahydrodipicolinate <=> LL-2,6-Diaminoheptanedioate. LL-2,6-Diaminoheptanedioate + 2-Oxoglutarate <=> 2,3,4,5-Tetrahydrodipicolinate + L-Glutamate + H2O (R07613, EC 2.6.1.83). Catalysed by LL-diaminopimelate aminotransferase: dapL (NCTC11429_05116).
Step 6: LL-2,6-Diaminoheptanedioate <=> meso-2,6-Diaminoheptanedioate (R02735, EC 5.1.1.7). Catalysed by diaminopimelate epimerase: dapF (NCTC11429_01944).
Step 7: meso-2,6-Diaminoheptanedioate => L-Lysine. meso-2,6-Diaminoheptanedioate <=> L-Lysine + CO2 (R00451, EC 4.1.1.20). Catalysed by diaminopimelate decarboxylase: lysA (NCTC11429_03469).

## Lysine biosynthesis, succinyl-DAP pathway, aspartate => lysine (module M00016, partly present)
Step 1: L-Aspartate => 4-Phospho-L-aspartate. Reaction R00480 (lysC_1, lysC_2, thrA), as in step 1 of module M00527.
Step 2: 4-Phospho-L-aspartate => L-Aspartate 4-semialdehyde. Reaction R02291 (asd), as in step 2 of module M00527.
Step 3: L-Aspartate 4-semialdehyde => (2S,4S)-4-Hydroxy-2,3,4,5-tetrahydrodipicolinate. Reaction R10147 (dapA_2, dapA_3), as in step 3 of module M00527.
Step 4: (2S,4S)-4-Hydroxy-2,3,4,5-tetrahydrodipicolinate => 2,3,4,5-Tetrahydrodipicolinate. Reaction R04198 (dapB), as in step 4 of module M00527. Alternatively: Reaction R04199 (dapB), as in step 4 of module M00527.
Step 5: 2,3,4,5-Tetrahydrodipicolinate => N-Succinyl-2-L-amino-6-oxoheptanedioate. Succinyl-CoA + 2,3,4,5-Tetrahydrodipicolinate + H2O <=> CoA + N-Succinyl-2-L-amino-6-oxoheptanedioate (R04365, EC 2.3.1.117). Catalysed by 2,3,4,5-tetrahydropyridine-2,6-dicarboxylate N-succinyltransferase: dapD (NCTC11429_01182).
Step 6: N-Succinyl-2-L-amino-6-oxoheptanedioate <=> N-Succinyl-LL-2,6-diaminoheptanedioate. N-Succinyl-LL-2,6-diaminoheptanedioate + 2-Oxoglutarate <=> N-Succinyl-2-L-amino-6-oxoheptanedioate + L-Glutamate (R04475, EC 2.6.1.17). Catalysed by acetylornithine/N-succinyldiaminopimelate aminotransferase: argD_1 (NCTC11429_01011), argD_3 (NCTC11429_02626).
Step 7: N-Succinyl-LL-2,6-diaminoheptanedioate => LL-2,6-Diaminoheptanedioate. Reaction R02734. No gene is listed for this step.
Step 8: LL-2,6-Diaminoheptanedioate <=> meso-2,6-Diaminoheptanedioate. Reaction R02735 (dapF), as in step 6 of module M00527.
Step 9: meso-2,6-Diaminoheptanedioate => L-Lysine. Reaction R00451 (lysA), as in step 7 of module M00527.

## Further reactions
  meso-2,6-Diaminoheptanedioate => UDP-N-acetylmuramoyl-L-alanyl-gamma-D-glutamyl-meso-2,6-diaminopimelate. ATP + UDP-N-acetylmuramoyl-L-alanyl-D-glutamate + meso-2,6-Diaminoheptanedioate <=> ADP + Orthophosphate + UDP-N-acetylmuramoyl-L-alanyl-gamma-D-glutamyl-meso-2,6-diaminopimelate (R02788, EC 6.3.2.13). Catalysed by UDP-N-acetylmuramoyl-L-alanyl-D-glutamate--2,6-diaminopimelate ligase: murE (NCTC11429_02675).
  UDP-N-acetylmuramoyl-L-alanyl-gamma-D-glutamyl-meso-2,6-diaminopimelate => UDP-N-acetylmuramoyl-L-alanyl-D-glutamyl-6-carboxy-L-lysyl-D-alanyl-D-alanine. ATP + UDP-N-acetylmuramoyl-L-alanyl-gamma-D-glutamyl-meso-2,6-diaminopimelate + D-Alanyl-D-alanine <=> ADP + Orthophosphate + UDP-N-acetylmuramoyl-L-alanyl-D-glutamyl-6-carboxy-L-lysyl-D-alanyl-D-alanine (R04617, EC 6.3.2.10). Catalysed by Alr-MurF fusion protein: alr (NCTC11429_00588); UDP-N-acetylmuramoyl-tripeptide--D-alanyl-D-alanine ligase: murF (NCTC11429_01769).
  L-Homoserine <=> L-Aspartate 4-semialdehyde. L-Homoserine + NAD+ <=> L-Aspartate 4-semialdehyde + NADH + H+ (R01773, EC 1.1.1.3). Catalysed by homoserine dehydrogenase: hom (NCTC11429_04847); bifunctional aspartokinase / homoserine dehydrogenase 1: thrA.
  L-Homoserine <=> L-Aspartate 4-semialdehyde. L-Homoserine + NADP+ <=> L-Aspartate 4-semialdehyde + NADPH + H+ (R01775, EC 1.1.1.3). Catalysed by homoserine dehydrogenase: hom; bifunctional aspartokinase / homoserine dehydrogenase 1: thrA.

## Modules complete in this genome
  Lysine biosynthesis, DAP aminotransferase pathway, aspartate => lysine (M00527)
